MapMan bin: Cytoskeleton organisation > microfilament network > myosin microfilament-based motor protein activities > class XI myosin
Species: Prasinoderma coloniale
Database: MapMan bin assignment (PLAZA 5.0)
Identifier: 20.2.4.1
Parent bin: Cytoskeleton organisation > microfilament network > myosin microfilament-based motor protein activities

Genes assigned to this bin (1):
- PRCOL_00005561
